MapMan bin: Protein modification > acetylation > NatB-type N-terminal acetylase complex > NAA25 auxiliary component
Species: Arabidopsis thaliana
Database: MapMan bin assignment (Mercator4 X4, Ensembl Plants 39)
Identifier: 18.6.2.2
Parent bin: Protein modification > acetylation > NatB-type N-terminal acetylase complex

Genes assigned to this bin (1):
- AT5G58450 (Tetratricopeptide repeat (TPR)-like superfamily protein)
